L-tryptophan biosynthesis in Prosthecobacter fusiformis

Class: Amino-acid biosynthesis. Proteins placed by automatic annotation (unreviewed entries).

Sub-pathway: L-tryptophan from chorismate
Step 1 of 5: anthranilate synthase (EC 4.1.3.27). Genes: trpE (EI77_04625, A0A4V3FDY5)
  chorismate + L-glutamine = anthranilate + pyruvate + L-glutamate + H(+) [RHEA:21732]
Step 2 of 5: anthranilate phosphoribosyltransferase (EC 2.4.2.18). Genes: trpD (EI77_01985, A0A4R7S1K3)
  N-(5-phospho-beta-D-ribosyl)anthranilate + diphosphate = 5-phospho-alpha-D-ribose 1-diphosphate + anthranilate [RHEA:11768]
Step 3 of 5: phosphoribosylanthranilate isomerase (EC 5.3.1.24). Genes: trpF (EI77_02675, A0A4R7S0Z2)
  N-(5-phospho-beta-D-ribosyl)anthranilate = 1-(2-carboxyphenylamino)-1-deoxy-D-ribulose 5-phosphate [RHEA:21540]
Step 4 of 5: indole-3-glycerol-phosphate synthase (EC 4.1.1.48). Genes: trpC (EI77_00374, A0A4R7SPE3)
  1-(2-carboxyphenylamino)-1-deoxy-D-ribulose 5-phosphate + H(+) = (1S,2R)-1-C-(indol-3-yl)glycerol 3-phosphate + CO2 + H2O [RHEA:23476]
Step 5 of 5: tryptophan synthase (EC 4.2.1.20). Genes: trpB (EI77_01139, A0A4R7ST06), trpA (EI77_01752, A0A4V3FG52)
  (1S,2R)-1-C-(indol-3-yl)glycerol 3-phosphate + L-serine = D-glyceraldehyde 3-phosphate + L-tryptophan + H2O [RHEA:10532]
